# Vesicle trafficking > post-Golgi trafficking > vesicle tethering > RAB5-RAB7-dependent pathway > MON1-CCZ1 RAB7 nucleotide exchange factor complex > component MON1/SAND

Organism: Cucumis sativus L.
Source: MapMan bin assignment (PLAZA 5.0)

Genes assigned to this bin (1):
- CsaV3_1G014040

Identifier: 22.3.4.5.5.1
Parent bin: Vesicle trafficking > post-Golgi trafficking > vesicle tethering > RAB5-RAB7-dependent pathway > MON1-CCZ1 RAB7 nucleotide exchange factor complex
